A KEGG organism pathway
Organism: Corynebacterium mustelae (Prokaryotes > Bacteria > Actinomycetota > Corynebacterium)
The steps and any description are KEGG's general ones. This genome's genes are matched to them by orthology.

Reactions
L-Glutamate => gamma-L-Glutamyl-L-cysteine. ATP + L-Glutamate + L-Cysteine <=> ADP + Orthophosphate + gamma-L-Glutamyl-L-cysteine (R00894, EC 6.3.2.2). Catalysed by glutamate---cysteine ligase / carboxylate-amine ligase: CMUST_13500.
5-Oxoproline => L-Glutamate. ATP + 5-Oxoproline + 2 H2O <=> ADP + Orthophosphate + L-Glutamate (R00251, EC 3.5.2.9). Catalysed by 5-oxoprolinase (ATP-hydrolysing) subunit A: CMUST_05605.
Glutathione => Glutathione disulfide. Hydrogen peroxide + 2 Glutathione <=> Glutathione disulfide + 2 H2O (R00274, EC 1.11.1.9). Catalysed by glutathione peroxidase: gpx (CMUST_13020).
Cys-Gly => Glycine + L-Cysteine. Cys-Gly + H2O <=> L-Cysteine + Glycine (R00899, EC 3.4.11.1, 3.4.11.2). Catalysed by leucyl aminopeptidase: pepA (CMUST_11065); aminopeptidase N: pepN (CMUST_12205), CMUST_14105.
R-S-Cysteinylglycine => S-Substituted L-cysteine + Glycine. R-S-Cysteinylglycine + H2O <=> S-Substituted L-cysteine + Glycine (R04951, EC 3.4.11.1, 3.4.11.2). Catalysed by leucyl aminopeptidase: pepA; aminopeptidase N: pepN, CMUST_14105.
NADP+ => NADPH. Isocitrate + NADP+ <=> 2-Oxoglutarate + CO2 + NADPH + H+ (R00267, EC 1.1.1.42). Catalysed by isocitrate dehydrogenase: icd (CMUST_03240).
NADP+ => NADPH. 6-Phospho-D-gluconate + NADP+ <=> D-Ribulose 5-phosphate + CO2 + NADPH + H+ (R01528, EC 1.1.1.44). Catalysed by 6-phosphogluconate dehydrogenase: CMUST_07860.
NADP+ => NADPH. beta-D-Glucose 6-phosphate + NADP+ <=> D-Glucono-1,5-lactone 6-phosphate + NADPH + H+ (R02736, EC 1.1.1.363, 1.1.1.49). Catalysed by glucose-6-phosphate 1-dehydrogenase: zwf (CMUST_08400).
Putrescine => Spermidine. S-Adenosylmethioninamine + Putrescine <=> 5'-Methylthioadenosine + Spermidine (R01920, EC 2.5.1.16). Catalysed by spermidine synthase: speE (CMUST_03505).
Cadaverine => Aminopropylcadaverine. S-Adenosylmethioninamine + Cadaverine <=> 5'-Methylthioadenosine + Aminopropylcadaverine (R08359, EC 2.5.1.16). Catalysed by spermidine synthase: speE.

The pathway described above: Glutathione metabolism - Corynebacterium mustelae
KEGG pathway cmv00480
Class: Metabolism > Metabolism of other amino acids
